Organism: Cucumis sativus L.
Source: MapMan bin assignment (PLAZA 5.0)

Subgroup 1 (2):
CsaV3_5G037700, CsaV3_7G027070

Subgroup 2 (8):
CsaV3_1G002640 CsaV3_3G016940 CsaV3_3G019520 CsaV3_5G012830 CsaV3_5G017160 CsaV3_6G005060 CsaV3_6G042190 CsaV3_7G031640

Subgroup 3 (2):
CsaV3_4G011750, CsaV3_7G024110

MapMan bin: Protein modification > phosphorylation > TKL protein kinase superfamily > LRR-X protein kinase families
Identifier: 18.4.1.10
Parent bin: Protein modification > phosphorylation > TKL protein kinase superfamily
Child terms with annotated genes: Protein modification > phosphorylation > TKL protein kinase superfamily > LRR-X protein kinase families > protein kinase (LRR-Xa) (2); Protein modification > phosphorylation > TKL protein kinase superfamily > LRR-X protein kinase families > protein kinase (LRR-Xb) (8); Protein modification > phosphorylation > TKL protein kinase superfamily > LRR-X protein kinase families > protein kinase (LRR-Xc) (2)
